# Aminoacyl-tRNA biosynthesis - Sphingobacterium daejeonense
KEGG pathway sdj00970
Organism: Sphingobacterium daejeonense (Prokaryotes > Bacteria > Bacteroidota > Sphingobacterium)
The steps and any description are KEGG's general ones. This genome's genes are matched to them by orthology.
Class: Genetic Information Processing > Translation

[Reactions]
* L-Tyrosine => L-Tyrosyl-tRNA(Tyr). ATP + L-Tyrosine + tRNA(Tyr) <=> AMP + Diphosphate + L-Tyrosyl-tRNA(Tyr) (R02918, EC 6.1.1.1). Catalysed by tyrosyl-tRNA synthetase: tyrS_1 (NCTC13534_04577), tyrS_2 (NCTC13534_04578).
* L-Alanine => L-Alanyl-tRNA. ATP + L-Alanine + tRNA(Ala) <=> AMP + Diphosphate + L-Alanyl-tRNA (R03038, EC 6.1.1.7). Catalysed by alanyl-tRNA synthetase: alaS (NCTC13534_01630).
* L-Arginine => L-Arginyl-tRNA(Arg). ATP + L-Arginine + tRNA(Arg) <=> AMP + Diphosphate + L-Arginyl-tRNA(Arg) (R03646, EC 6.1.1.19). Catalysed by arginyl-tRNA synthetase: argS_2 (NCTC13534_02017).
* L-Asparagine => L-Asparaginyl-tRNA(Asn). ATP + L-Asparagine + tRNA(Asn) <=> AMP + Diphosphate + L-Asparaginyl-tRNA(Asn) (R03648, EC 6.1.1.22). Catalysed by asparaginyl-tRNA synthetase: asnS (NCTC13534_00676).
* L-Cysteine => L-Cysteinyl-tRNA(Cys). ATP + L-Cysteine + tRNA(Cys) <=> AMP + Diphosphate + L-Cysteinyl-tRNA(Cys) (R03650, EC 6.1.1.16). Catalysed by cysteinyl-tRNA synthetase: cysS (NCTC13534_00590).
* L-Glutamine => Glutaminyl-tRNA. ATP + L-Glutamine + tRNA(Gln) <=> AMP + Diphosphate + Glutaminyl-tRNA (R03652, EC 6.1.1.18). Catalysed by glutaminyl-tRNA synthetase: glnS (NCTC13534_04927).
* Glycine => Glycyl-tRNA(Gly). ATP + Glycine + tRNA(Gly) <=> AMP + Diphosphate + Glycyl-tRNA(Gly) (R03654, EC 6.1.1.14). Catalysed by glycyl-tRNA synthetase: glyQS_2 (NCTC13534_04678).
* L-Histidine => L-Histidyl-tRNA(His). ATP + L-Histidine + tRNA(His) <=> AMP + Diphosphate + L-Histidyl-tRNA(His) (R03655, EC 6.1.1.21). Catalysed by histidyl-tRNA synthetase: hisS (NCTC13534_04811).
* L-Isoleucine => L-Isoleucyl-tRNA(Ile). ATP + L-Isoleucine + tRNA(Ile) <=> AMP + Diphosphate + L-Isoleucyl-tRNA(Ile) (R03656, EC 6.1.1.5). Catalysed by isoleucyl-tRNA synthetase: ileS_1 (NCTC13534_00758), ileS_2 (NCTC13534_00759).
* L-Leucine => L-Leucyl-tRNA. ATP + L-Leucine + tRNA(Leu) <=> AMP + Diphosphate + L-Leucyl-tRNA (R03657, EC 6.1.1.4). Catalysed by leucyl-tRNA synthetase: leuS_1 (NCTC13534_02992), leuS_3 (NCTC13534_02994).
* L-Lysine => L-Lysyl-tRNA. ATP + L-Lysine + tRNA(Lys) <=> AMP + Diphosphate + L-Lysyl-tRNA (R03658, EC 6.1.1.6). Catalysed by lysyl-tRNA synthetase, class II: lysU (NCTC13534_03259), lysS (NCTC13534_03260).
* L-Methionine => L-Methionyl-tRNA. ATP + L-Methionine + tRNA(Met) <=> AMP + Diphosphate + L-Methionyl-tRNA (R03659, EC 6.1.1.10). Catalysed by methionyl-tRNA synthetase: metG (NCTC13534_00546).
* L-Methionyl-tRNA + 10-Formyltetrahydrofolate <=> Tetrahydrofolate + N-Formylmethionyl-tRNA (R03940, EC 2.1.2.9). Catalysed by methionyl-tRNA formyltransferase: fmt (NCTC13534_03246).
* L-Phenylalanine => L-Phenylalanyl-tRNA(Phe). ATP + L-Phenylalanine + tRNA(Phe) <=> AMP + Diphosphate + L-Phenylalanyl-tRNA(Phe) (R03660, EC 6.1.1.20). Catalysed by phenylalanyl-tRNA synthetase alpha chain: pheS (NCTC13534_05086); phenylalanyl-tRNA synthetase beta chain: pheT (NCTC13534_02524).
* L-Proline => L-Prolyl-tRNA(Pro). ATP + L-Proline + tRNA(Pro) <=> AMP + Diphosphate + L-Prolyl-tRNA(Pro) (R03661, EC 6.1.1.15). Catalysed by prolyl-tRNA synthetase: proS (NCTC13534_03634).
* L-Threonine => L-Threonyl-tRNA(Thr). ATP + L-Threonine + tRNA(Thr) <=> AMP + Diphosphate + L-Threonyl-tRNA(Thr) (R03663, EC 6.1.1.3). Catalysed by threonyl-tRNA synthetase: thrS_1 (NCTC13534_03732), thrS_2 (NCTC13534_03733).
* L-Tryptophan => L-Tryptophanyl-tRNA(Trp). ATP + L-Tryptophan + tRNA(Trp) <=> AMP + Diphosphate + L-Tryptophanyl-tRNA(Trp) (R03664, EC 6.1.1.2). Catalysed by tryptophanyl-tRNA synthetase: trpS (NCTC13534_02907).
* L-Valine => L-Valyl-tRNA(Val). ATP + L-Valine + tRNA(Val) <=> AMP + Diphosphate + L-Valyl-tRNA(Val) (R03665, EC 6.1.1.9). Catalysed by valyl-tRNA synthetase: valS (NCTC13534_04189).
* L-Aspartate => L-Aspartyl-tRNA(Asp). tRNA(Asp) + L-Aspartate + ATP <=> L-Aspartyl-tRNA(Asp) + Diphosphate + AMP (R05577, EC 6.1.1.12). Catalysed by aspartyl-tRNA synthetase: aspS_1 (NCTC13534_04397).
* L-Glutamate => L-Glutamyl-tRNA(Glu). tRNA(Glu) + L-Glutamate + ATP <=> L-Glutamyl-tRNA(Glu) + Diphosphate + AMP (R05578, EC 6.1.1.17). Catalysed by glutamyl-tRNA synthetase: gltX_3 (NCTC13534_00412).

[Other genes on the map]
* NCTC13534_04161: tRNA-Ala [K14218]
* NCTC13534_03597: tRNA-Ala [K14218]
* NCTC13534_04490: tRNA-Ala [K14218]
* NCTC13534_04859: tRNA-Ala [K14218]
* NCTC13534_05430: tRNA-Ala [K14218]
* NCTC13534_01438: tRNA-Arg [K14219]
* NCTC13534_03276: tRNA-Arg [K14219]
* NCTC13534_05557: tRNA-Arg [K14219]
* NCTC13534_02058: tRNA-Arg [K14219]
* NCTC13534_02059: tRNA-Arg [K14219]
* NCTC13534_04305: tRNA-Asn [K14220]
* NCTC13534_04294: tRNA-Asn [K14220]
* NCTC13534_00439: tRNA-Asp [K14221]
* NCTC13534_00440: tRNA-Asp [K14221]
* NCTC13534_00441: tRNA-Asp [K14221]
* NCTC13534_01884: tRNA-Cys [K14222]
* NCTC13534_04553: tRNA-Gln [K14223]
* NCTC13534_00061: tRNA-Glu [K14224]
* NCTC13534_05020: tRNA-Glu [K14224]
* NCTC13534_00845: tRNA-Gly [K14225]
* NCTC13534_00179: tRNA-Gly [K14225]
* NCTC13534_02881: tRNA-Gly [K14225]
* NCTC13534_03234: tRNA-Gly [K14225]
* NCTC13534_01496: tRNA-His [K14226]
* NCTC13534_03598: tRNA-Ile [K14227]
* NCTC13534_04491: tRNA-Ile [K14227]
* NCTC13534_04860: tRNA-Ile [K14227]
* NCTC13534_05431: tRNA-Ile [K14227]
* NCTC13534_04445: tRNA-Leu [K14228]
* NCTC13534_02880: tRNA-Leu [K14228]
* NCTC13534_03235: tRNA-Leu [K14228]
* NCTC13534_04278: tRNA-Leu [K14228]
* NCTC13534_03820: tRNA-Leu [K14228]
* NCTC13534_02259: tRNA-Lys [K14229]
* NCTC13534_02730: tRNA-Lys [K14229]
* NCTC13534_05510: tRNA-Lys [K14229]
* NCTC13534_00636: tRNA-Met [K14230]
* NCTC13534_00637: tRNA-Met [K14230]
* NCTC13534_01017: tRNA-Met [K14230]
* NCTC13534_03280: tRNA-Met [K14230]
* NCTC13534_04108: tRNA-Phe [K14231]
* NCTC13534_04112: tRNA-Phe [K14231]
* NCTC13534_01218: tRNA-Pro [K14232]
* NCTC13534_01641: tRNA-Pro [K14232]
* NCTC13534_01439: tRNA-Ser [K14233]
* NCTC13534_03046: tRNA-Ser [K14233]
* NCTC13534_01410: tRNA-Ser [K14233]
* NCTC13534_02784: tRNA-Ser [K14233]
* NCTC13534_00846: tRNA-Thr [K14234]
* NCTC13534_00843: tRNA-Thr [K14234]
* NCTC13534_03204: tRNA-Thr [K14234]
* NCTC13534_00850: tRNA-Trp [K14235]
* NCTC13534_00844: tRNA-Tyr [K14236]
* NCTC13534_00384: tRNA-Val [K14237]
* NCTC13534_00385: tRNA-Val [K14237]
